Cysteine biosynthesis in Nitrincola iocasae KXZD1103

Genome GCF_008727795.1 (Gammaproteobacteria); 6 of 8 orthologous groups present.

- CysN, Sulfate adenylyltransferase large subunit (COG2895; EC 2.7.7.4): F5I99_RS10685 (WP_151055861.1, 555 aa)
- CysH, Phosphoadenylyl sulfate (PAPS) reductase (COG0175; EC 1.8.4.8): F5I99_RS10600 (WP_151055827.1, 244 aa), F5I99_RS10680 (WP_151055859.1, 305 aa)
- CysJ, Sulfite reductase alpha subunit (flavoprotein) (COG0369; EC 1.8.1.2): F5I99_RS08510 (WP_151055007.1, 623 aa), F5I99_RS09045 (WP_151055228.1, 740 aa)
- CysI, Sulfite reductase beta subunit (hemoprotein) (COG0155; EC 1.8.1.2): F5I99_RS10610 (WP_151055831.1, 552 aa)
- CysE, Serine acetyltransferase (COG1045; EC 2.3.1.30): F5I99_RS06875 (WP_151054389.1, 199 aa), F5I99_RS06940 (WP_151054412.1, 163 aa), F5I99_RS14505 (WP_151057215.1, 260 aa)
- CysK, Cysteine synthase (COG0031; EC 2.5.1.47): F5I99_RS03055 (WP_151058915.1, 300 aa)
Not found in this genome: MET3 (COG2046), CysC (COG0529)
